Lipoprotein biosynthesis (signal peptide cleavage) in Pseudomonas endophytica

Class: Protein modification. Proteins placed by automatic annotation (unreviewed entries).

Other members. Genes: lspA (AQS70_06525, A0A0Q0YYP3)
